Photosynthesis > photophosphorylation > Cytb6/f to PS-I electron carriers > plastocyanin copper-protein (PetE)
Petunia axillaris, MapMan bin assignment (PLAZA 5.0)

Identifier: 1.1.3.1
Parent bin: Photosynthesis > photophosphorylation > Cytb6/f to PS-I electron carriers

Genes assigned to this bin (1):
- Peaxi162Scf00174g00103
